One subsystem of EMBL GEMs Algicola sagamiensis DSM 14643, a genome-scale metabolic model of Algicola sagamiensis DSM 14643: 16 reactions and 10 genes.
The model file names no subsystems; reactions are grouped by the subsystem or pathway that their identifiers have in BiGG, VMH, KEGG or MetaCyc, so a group may be only a fragment of its pathway.

1. Homoserine O trans acetylase, EC 2.3.1.31
   Acetyl-CoA + L-Homoserine ⇌ CoA + O Acetyl L homoserine  (cytosol)
   Genes: WP_018690980.1 or WP_018692407.1

2. O acetylhomoserine  thiol  lyase, EC 2.5.1.49
   Hydrogen sulfide + O Acetyl L homoserine → Acetate + H+ + L-Homocysteine  (cytosol)
   Genes: WP_018690980.1

3. Methionine synthase, EC 2.1.1.13
   5-Methyltetrahydrofolate + L-Homocysteine → H+ + L-Methionine + 5,6,7,8-Tetrahydrofolate  (cytosol)
   Genes: WP_018692834.1

4. Methionine adenosyltransferase, EC 2.5.1.6
   ATP + H2O + L-Methionine → S-Adenosyl-L-methionine + Phosphate + Diphosphate  (cytosol)
   Genes: WP_018693591.1

5. Cytosine 5 methyltransferase, EC 2.1.1.37
   S-Adenosyl-L-methionine + Cytosine ⇌ S-Adenosyl-L-homocysteine + H+ + 5-Methylcytosine  (cytosol)

6. S-adenosylhomocysteine nucleosidase, EC 3.2.2.9
   S-Adenosyl-L-homocysteine + H2O → Adenine + S-Ribosyl-L-homocysteine  (cytosol)
   Genes: WP_018693013.1

7. Methionine g lyase, EC 4.4.1.11
   H2O + L-Methionine → 2-Oxobutanoate + Ammonium + Methanethiol  (cytosol)
   Genes: WP_018692768.1

8. Methionine oxidation (spontaneous)
   Hydrogen peroxide + L-Methionine → H2O + L-Methionine Sulfoxide  (cytosol)
   Genes: none (spontaneous)

9. L-methionine-S-oxide reductase, EC 1.8.4.14
   L-Methionine Sulfoxide + Reduced thioredoxin → H2O + L-Methionine + Oxidized thioredoxin  (cytosol)
   Genes: WP_018690951.1 or (WP_018690951.1 and WP_026317720.1)

10. Methionine oxidation 2 (spontaneous)
   Hydrogen peroxide + L-Methionine → H2O + L-methionine-R-sulfoxide  (cytosol)
   Genes: none (spontaneous)

11. L-methionine-R-sulfoxide reductase, EC 1.8.4.14
   L-methionine-R-sulfoxide + Reduced thioredoxin → H2O + L-Methionine + Oxidized thioredoxin  (cytosol)
   Genes: WP_018690951.1 or (WP_018693762.1 and WP_026317720.1)

12. METS, EC 2.1.1.13
   5-Methyltetrahydrofolate + L-Homocysteine → L-Methionine + 5,6,7,8-Tetrahydrofolate  (cytosol)
   Genes: WP_018692834.1

13. Homoserine O-succinyltransferase, EC 2.3.1.46
   L-Homoserine + Succinyl-CoA → CoA + O-Succinyl-L-homoserine  (cytosol)
   Genes: WP_018692407.1

14. O-succinylhomoserine lyase (L-cysteine), EC 2.5.1.48
   L-Cysteine + O-Succinyl-L-homoserine → L-Cystathionine + H+ + Succinate  (cytosol)
   Genes: WP_018692063.1

15. Cystathionine g lyase, EC 4.4.1.1
   L-Cystathionine + H2O → 2-Oxobutanoate + L-Cysteine + Ammonium  (cytosol)

16. O-succinylhomoserine lyase (H2S), EC 2.5.1.48
   Hydrogen sulfide + O-Succinyl-L-homoserine → H+ + L-Homocysteine + Succinate  (cytosol)
   Genes: WP_018690980.1

Subsystem: Methionine Metabolism